CTP biosynthesis via de novo pathway in Agrococcus jejuensis

Class: Pyrimidine metabolism. Proteins placed by automatic annotation (unreviewed entries).

Sub-pathway: UDP from UMP (UMPK route)
Step 1 of 1: UMP kinase (EC 2.7.4.22). Genes: pyrH (SAMN04489720_2961, A0A1G8GJE9)
  UMP + ATP = UDP + ADP [RHEA:24400]

Sub-pathway: CTP from UDP
Step 2 of 2: CTP synthase (glutamine hydrolyzing) (EC 6.3.4.2). Genes: pyrG (SAMN04489720_0407, A0A1G8AJ57)
  UTP + L-glutamine + ATP + H2O = CTP + L-glutamate + ADP + phosphate + 2 H(+) [RHEA:26426]
  UTP + NH4(+) + ATP = CTP + ADP + phosphate + 2 H(+) [RHEA:16597]
  L-glutamine + H2O = L-glutamate + NH4(+) [RHEA:15889]
